Organism: Nonomuraea maritima. Proteins placed by automatic annotation (unreviewed entries).

Sub-pathway: S-adenosyl-L-methionine from L-methionine
Step 1 of 1: methionine adenosyltransferase (EC 2.5.1.6). Genes: metK (SAMN05421874_12782, A0A1G9M8B0)
  L-methionine + ATP + H2O = S-adenosyl-L-methionine + phosphate + diphosphate [RHEA:21080]

Pathway: S-adenosyl-L-methionine biosynthesis (amino-acid biosynthesis) in Nonomuraea maritima.
